Pathway: Motor proteins - Ricinus communis (castor bean)
KEGG pathway rcu04814
Organism: Ricinus communis (castor bean) (Eukaryotes > Plants > Eudicots > Spurge family)
Derived from the reference map by orthology, which does not show that the pathway is active here.
Class: Cellular Processes > Cell motility

Genes
8266079: dynein light chain, cytoplasmic [K10418]
8268353: dynein light chain LC6, flagellar outer arm isoform X1 [K10418]
8274483: dynein light chain LC6, flagellar outer arm [K10418]
8282431: dynein light chain 2, cytoplasmic [K10418]
8275857: uncharacterized protein LOC8275857 [K10418]
8279617: dynein light chain 1, cytoplasmic [K10418]
8278752: dynein light chain 2, cytoplasmic [K10418]
8283880: dynein light chain 1, cytoplasmic [K10418]
8287088: F-actin-capping protein subunit alpha isoform X1 [K10364]
8281411: probable F-actin-capping protein subunit beta [K10365]
8276496: tubulin alpha-5 chain [K07374]
8276047: tubulin alpha chain [K07374]
8288079: tubulin alpha chain [K07374]
8268915: tubulin alpha chain [K07374]
8286295: tubulin alpha-3 chain [K07374]
8270013: tubulin beta-1 chain [K07375]
8266452: tubulin beta-1 chain [K07375]
8274667: tubulin beta chain [K07375]
8268806: tubulin beta-5 chain [K07375]
8265507: tubulin beta chain [K07375]
8273458: tubulin beta chain [K07375]
8286327: tubulin beta chain [K07375]
8266473: tubulin beta chain [K07375]
8268644: tubulin gamma-1 chain [K10389]
8276608: kinesin-like protein KIN-5B [K10398]
8278037: kinesin-like protein KIN-5D [K10398]
8263192: kinesin-like protein KIN-5C [K10398]
8287221: kinesin-like protein KIN-7K, chloroplastic isoform X2 [K11498]
8286659: kinesin-like protein KIN-7H [K11498]
8284374: kinesin-like protein KIN-7F [K11498]
8284349: kinesin-like protein KIN-7D, mitochondrial isoform X1 [K11498]
8265259: kinesin-like protein KIN-7N isoform X1 [K11498]
8275819: kinesin-like protein KIN-7C [K11498]
8259045: kinesin-like protein NACK2 isoform X1 [K11498]
8258368: kinesin-like protein KIN-7O isoform X1 [K11498]
8286403: kinesin-like protein NACK1 [K11498]
8277767: kinesin-like protein KIN-7C, mitochondrial isoform X1 [K11498]
8264550: kinesin-like protein KIN-8A isoform X1 [K26157]
8288724: kinesin-like protein KIN-8B isoform X1 [K26157]
8268282: kinesin-like protein KIN-10B isoform X1 [K10403]
8263729: kinesin-like protein KIN-12E isoform X1 [K10400]
8277571: kinesin-like protein KIN-12F [K10400]
8283262: kinesin-like protein KIN-12F [K10400]
8261324: kinesin-like protein KIN-12C [K10400]
8270323: kinesin-like protein KIN-12B [K10400]
8274509: kinesin-like protein KIN-13B [K10393]
8284803: kinesin-like protein KIN-13B isoform X2 [K10393]
8278732: kinesin-like protein KIN-13A [K10393]
8267412: kinesin-like protein KIN-14C [K10405; EC 5.6.1.4]
8280752: kinesin-like protein KIN-14N isoform X1 [K10405; EC 5.6.1.4]
8277490: kinesin-like protein KIN-14R isoform X2 [K10406]
8280346: kinesin-like protein KIN-14R isoform X4 [K10406]
8285562: kinesin-like protein KIN-14S isoform X1 [K10406]
8287382: kinesin-like protein KIN-14J [K10406]
8280407: kinesin-like protein KIN-14L isoform X2 [K10406]
8278051: kinesin-like protein KIN-14Q isoform X1 [K10406]
8271851: kinesin-like protein KIN-14F isoform X1 [K10406]
8271834: kinesin-like protein KIN-14M isoform X1 [K10406]
8265468: kinesin-like protein KIN-14I isoform X1 [K10406]
8287134: kinesin-like protein KIN-14G [K10406]
8258593: myosin-15 isoform X5 [K10357]
8265685: myosin-6 [K10357]
8282424: myosin-2 [K10357]
8272524: myosin-17 isoform X1 [K10357]
8268196: myosin-11 isoform X1 [K10357]
8289334: myosin-12 isoform X2 [K10357]
8274764: myosin-9 isoform X1 [K10357]
8262792: myosin-6 [K10357]
8267071: actin isoform X1 [K10355]
8264754: actin-7 [K10355]
8273907: actin-7 [K10355]
8267765: actin [K10355]
